4-aminobutanoate degradation in Schizophyllum amplum

Class: Amino-acid degradation. Proteins placed by automatic annotation (unreviewed entries).

Member: succinate-semialdehyde dehydrogenase (NAD(+)) (EC 1.2.1.24); succinate-semialdehyde dehydrogenase [NAD(P)(+)] (EC 1.2.1.16); succinate-semialdehyde dehydrogenase (NADP(+)) (EC 1.2.1.79). Genes: BD626DRAFT_395661 (A0A550CSS5)
  succinate semialdehyde + NAD(+) + H2O = succinate + NADH + 2 H(+) [RHEA:13217]
  succinate semialdehyde + NADP(+) + H2O = succinate + NADPH + 2 H(+) [RHEA:13213]
